XMP biosynthesis via de novo pathway in Clavibacter michiganensis subsp. michiganensis NCPPB 382

Class: Purine metabolism. Proteins placed by automatic annotation (unreviewed entries).

Sub-pathway: XMP from IMP
Step 1 of 1: IMP dehydrogenase (EC 1.1.1.205). Genes: guaB2 (CMM_2561, A5CU57)
  IMP + NAD(+) + H2O = XMP + NADH + H(+) [RHEA:11708]
